Selenocysteinyl-tRNA(Sec) biosynthesis in Rhodopseudomonas faecalis

Class: Aminoacyl-tRNA biosynthesis. Proteins placed by automatic annotation (unreviewed entries).

Sub-pathway: L-seryl-tRNA(Sec) from L-serine and tRNA(Sec)
Step 1 of 1: serine--tRNA ligase (EC 6.1.1.11). Genes: serS (BJ122_101278, A0A318TUH3)
  tRNA(Sec) + L-serine + ATP = L-seryl-tRNA(Sec) + AMP + diphosphate + H(+) [RHEA:42580]
  tRNA(Ser) + L-serine + ATP = L-seryl-tRNA(Ser) + AMP + diphosphate + H(+) [RHEA:12292]
